A KEGG organism pathway
Organism: Mogibacterium diversum (Prokaryotes > Bacteria > Clostridia > Mogibacterium)
Projected from a reference pathway through KEGG orthologs, so not all of it need apply to this organism.

Reactions
  UDP-N-acetyl-alpha-D-glucosamine => UDP-N-acetyl-3-(1-carboxyvinyl)-D-glucosamine. Phosphoenolpyruvate + UDP-N-acetyl-alpha-D-glucosamine <=> UDP-N-acetyl-3-(1-carboxyvinyl)-D-glucosamine + Orthophosphate (R00660, EC 2.5.1.7). Catalysed by UDP-N-acetylglucosamine 1-carboxyvinyltransferase: murA (C5Q96_04790).
  UDP-N-acetyl-3-(1-carboxyvinyl)-D-glucosamine => UDP-N-acetylmuramate. UDP-N-acetylmuramate + NAD+ <=> UDP-N-acetyl-3-(1-carboxyvinyl)-D-glucosamine + NADH + H+ (R03191, EC 1.3.1.98). Catalysed by UDP-N-acetylmuramate dehydrogenase: C5Q96_08205.
  UDP-N-acetylmuramate => UDP-N-acetylmuramoyl-L-alanine. ATP + UDP-N-acetylmuramate + L-Alanine <=> ADP + Orthophosphate + UDP-N-acetylmuramoyl-L-alanine (R03193, EC 6.3.2.8). Catalysed by UDP-N-acetylmuramate--alanine ligase: murC (C5Q96_01770).
  UDP-N-acetylmuramoyl-L-alanine => UDP-N-acetylmuramoyl-L-alanyl-D-glutamate. ATP + UDP-N-acetylmuramoyl-L-alanine + D-Glutamate <=> ADP + Orthophosphate + UDP-N-acetylmuramoyl-L-alanyl-D-glutamate (R02783, EC 6.3.2.9). Catalysed by UDP-N-acetylmuramoylalanine--D-glutamate ligase: C5Q96_01625.
  UDP-N-acetylmuramoyl-L-alanyl-gamma-D-glutamyl-L-lysine + D-Alanyl-D-alanine => UDPMurNAc(oyl-L-Ala-D-gamma-Glu-L-Lys-D-Ala-D-Ala). ATP + UDP-N-acetylmuramoyl-L-alanyl-gamma-D-glutamyl-L-lysine + D-Alanyl-D-alanine <=> ADP + Orthophosphate + UDPMurNAc(oyl-L-Ala-D-gamma-Glu-L-Lys-D-Ala-D-Ala) (R04573, EC 6.3.2.10). Catalysed by UDP-N-acetylmuramoyl-tripeptide--D-alanyl-D-alanine ligase: C5Q96_01615.
  UDPMurNAc(oyl-L-Ala-D-gamma-Glu-L-Lys-D-Ala-D-Ala) + di-trans,poly-cis-Undecaprenyl phosphate => MurAc(oyl-L-Ala-D-gamma-Glu-L-Lys-D-Ala-D-Ala)-diphospho-undecaprenol. UDPMurNAc(oyl-L-Ala-D-gamma-Glu-L-Lys-D-Ala-D-Ala) + di-trans,poly-cis-Undecaprenyl phosphate <=> UMP + MurAc(oyl-L-Ala-D-gamma-Glu-L-Lys-D-Ala-D-Ala)-diphospho-undecaprenol (R05629, EC 2.7.8.13). Catalysed by phospho-N-acetylmuramoyl-pentapeptide-transferase: C5Q96_01620.
  MurAc(oyl-L-Ala-D-gamma-Glu-L-Lys-D-Ala-D-Ala)-diphospho-undecaprenol => Undecaprenyl-diphospho-N-acetylmuramoyl-(N-acetylglucosamine)-L-alanyl-gamma-D-glutamyl-L-lysyl-D-alanyl-D-alanine. MurAc(oyl-L-Ala-D-gamma-Glu-L-Lys-D-Ala-D-Ala)-diphospho-undecaprenol + UDP-N-acetyl-alpha-D-glucosamine <=> Undecaprenyl-diphospho-N-acetylmuramoyl-(N-acetylglucosamine)-L-alanyl-gamma-D-glutamyl-L-lysyl-D-alanyl-D-alanine + UDP (R05662, EC 2.4.1.227). Catalysed by UDP-N-acetylglucosamine--N-acetylmuramyl-(pentapeptide) pyrophosphoryl-undecaprenol N-acetylglucosamine transferase: murG (C5Q96_01635).
  Undecaprenyl-diphospho-N-acetylmuramoyl-(N-acetylglucosamine)-L-alanyl-gamma-D-glutamyl-L-lysyl-D-alanyl-D-alanine => Undecaprenyl-diphospho-N-acetylmuramoyl-(N-acetylglucosamine)-L-alanyl-D-isoglutaminyl-L-lysyl-D-alanyl-D-alanine. ATP + Undecaprenyl-diphospho-N-acetylmuramoyl-(N-acetylglucosamine)-L-alanyl-gamma-D-glutamyl-L-lysyl-D-alanyl-D-alanine + Ammonia <=> ADP + Orthophosphate + Undecaprenyl-diphospho-N-acetylmuramoyl-(N-acetylglucosamine)-L-alanyl-D-isoglutaminyl-L-lysyl-D-alanyl-D-alanine (R05030, EC 6.3.5.13). Catalysed by lipid II isoglutaminyl synthase (glutamine-hydrolysing): C5Q96_02760; lipid II isoglutaminyl synthase (glutamine-hydrolysing): C5Q96_02765.
  UDP-N-acetylmuramoyl-L-alanyl-D-glutamate => UDP-N-acetylmuramoyl-L-alanyl-gamma-D-glutamyl-meso-2,6-diaminopimelate. ATP + UDP-N-acetylmuramoyl-L-alanyl-D-glutamate + meso-2,6-Diaminoheptanedioate <=> ADP + Orthophosphate + UDP-N-acetylmuramoyl-L-alanyl-gamma-D-glutamyl-meso-2,6-diaminopimelate (R02788, EC 6.3.2.13). Catalysed by UDP-N-acetylmuramoyl-L-alanyl-D-glutamate--2,6-diaminopimelate ligase: C5Q96_03895.
  UDP-N-acetylmuramoyl-L-alanyl-gamma-D-glutamyl-meso-2,6-diaminopimelate + D-Alanyl-D-alanine => UDP-N-acetylmuramoyl-L-alanyl-D-glutamyl-6-carboxy-L-lysyl-D-alanyl-D-alanine. ATP + UDP-N-acetylmuramoyl-L-alanyl-gamma-D-glutamyl-meso-2,6-diaminopimelate + D-Alanyl-D-alanine <=> ADP + Orthophosphate + UDP-N-acetylmuramoyl-L-alanyl-D-glutamyl-6-carboxy-L-lysyl-D-alanyl-D-alanine (R04617, EC 6.3.2.10). Catalysed by UDP-N-acetylmuramoyl-tripeptide--D-alanyl-D-alanine ligase: C5Q96_01615.
  UDP-N-acetylmuramoyl-L-alanyl-D-glutamyl-6-carboxy-L-lysyl-D-alanyl-D-alanine + di-trans,poly-cis-Undecaprenyl phosphate => Undecaprenyl-diphospho-N-acetylmuramoyl-L-alanyl-D-glutamyl-meso-2,6-diaminopimeloyl-D-alanyl-D-alanine. UDP-N-acetylmuramoyl-L-alanyl-D-glutamyl-6-carboxy-L-lysyl-D-alanyl-D-alanine + di-trans,poly-cis-Undecaprenyl phosphate <=> UMP + Undecaprenyl-diphospho-N-acetylmuramoyl-L-alanyl-D-glutamyl-meso-2,6-diaminopimeloyl-D-alanyl-D-alanine (R05630, EC 2.7.8.13). Catalysed by phospho-N-acetylmuramoyl-pentapeptide-transferase: C5Q96_01620.
  Undecaprenyl-diphospho-N-acetylmuramoyl-L-alanyl-D-glutamyl-meso-2,6-diaminopimeloyl-D-alanyl-D-alanine => Undecaprenyl-diphospho-N-acetylmuramoyl-(N-acetylglucosamine)-L-alanyl-D-glutamyl-meso-2,6-diaminopimeloyl-D-alanyl-D-alanine. Undecaprenyl-diphospho-N-acetylmuramoyl-L-alanyl-D-glutamyl-meso-2,6-diaminopimeloyl-D-alanyl-D-alanine + UDP-N-acetyl-alpha-D-glucosamine <=> Undecaprenyl-diphospho-N-acetylmuramoyl-(N-acetylglucosamine)-L-alanyl-D-glutamyl-meso-2,6-diaminopimeloyl-D-alanyl-D-alanine + UDP (R05032, EC 2.4.1.227). Catalysed by UDP-N-acetylglucosamine--N-acetylmuramyl-(pentapeptide) pyrophosphoryl-undecaprenol N-acetylglucosamine transferase: murG.
  UDP-N-acetyl-3-(1-carboxyvinyl)-D-glucosamine => UDP-N-acetylmuramate. UDP-N-acetylmuramate + NADP+ <=> UDP-N-acetyl-3-(1-carboxyvinyl)-D-glucosamine + NADPH + H+ (R03192, EC 1.3.1.98). Catalysed by UDP-N-acetylmuramate dehydrogenase: C5Q96_08205.
  D-Alanine <=> D-Alanyl-D-alanine. ATP + 2 D-Alanine <=> ADP + Orthophosphate + D-Alanyl-D-alanine (R01150, EC 6.3.2.4). Catalysed by D-alanine-D-alanine ligase: C5Q96_07375.
  trans,trans-Farnesyl diphosphate => di-trans,poly-cis-Undecaprenyl diphosphate. trans,trans-Farnesyl diphosphate + 8 Isopentenyl diphosphate <=> di-trans,poly-cis-Undecaprenyl diphosphate + 8 Diphosphate (R06447, EC 2.5.1.31). Catalysed by undecaprenyl diphosphate synthase: C5Q96_03325.
  di-trans,poly-cis-Undecaprenyl diphosphate => di-trans,poly-cis-Undecaprenyl phosphate. di-trans,poly-cis-Undecaprenyl diphosphate + H2O <=> di-trans,poly-cis-Undecaprenyl phosphate + Orthophosphate (R05627, EC 3.6.1.27). Catalysed by undecaprenyl-diphosphatase: C5Q96_02375.

Other genes on the map
  C5Q96_01935: hypothetical protein [K05366; EC 2.4.99.28, 3.4.16.4]
  C5Q96_02400: hypothetical protein [K05366; EC 2.4.99.28, 3.4.16.4]
  C5Q96_01610: stage V sporulation protein D [K08384]
  C5Q96_05830: penicillin-binding protein [K05364]
  C5Q96_04020: hypothetical protein [K07258; EC 3.4.16.4]
  C5Q96_01570: hypothetical protein [K07258; EC 3.4.16.4]
  C5Q96_00570: hypothetical protein [K07258; EC 3.4.16.4]

The pathway described above: Peptidoglycan biosynthesis - Mogibacterium diversum
KEGG pathway mdv00550
Class: Metabolism > Glycan biosynthesis and metabolism
